# Monobactam biosynthesis - Ignisphaera aggregans
KEGG pathway iag00261
Organism: Ignisphaera aggregans (Prokaryotes > Archaea > Thermoproteota > Ignisphaera)
The steps and any description are KEGG's general ones. This genome's genes are matched to them by orthology.
Class: Metabolism > Biosynthesis of other secondary metabolites

## Reactions
- L-Aspartate => 4-Phospho-L-aspartate. ATP + L-Aspartate <=> ADP + 4-Phospho-L-aspartate (R00480, EC 2.7.2.4). Catalysed by aspartate kinase: Igag_1759.

## Other genes on the map
- Igag_1760: aspartate semialdehyde dehydrogenase [K00133; EC 1.2.1.11]
